XMP biosynthesis via de novo pathway in Macaca nemestrina

Class: Purine metabolism. Proteins placed by automatic annotation (unreviewed entries).

Sub-pathway: XMP from IMP
Step 1 of 1: IMP dehydrogenase (EC 1.1.1.205). Genes: ENSMNEG00000010074.1 (A0A2K6ASR5), IMPDH (A0A2K6BQB3), ENSMNEG00000037683.1 (A0A2K6CXX8), ENSMNEG00000039796.1 (A0A2K6DAV2)
  IMP + NAD(+) + H2O = XMP + NADH + H(+) [RHEA:11708]

Not placed at a step:
Other members. Genes: ENSMNEG00000032011.1 (A0A2K6BWY1), ENSMNEG00000037683.1 (A0A2K6CXV8), ENSMNEG00000039796.1 (A0A2K6DAU7)
